One subsystem of AGORA2 Lactobacillus delbrueckii subsp lactis DSM 20072, a genome-scale metabolic model of Lactobacillus delbrueckii subsp lactis DSM 20072, version 2.01: 54 reactions and 31 genes.
Reactions are grouped by the subsystem they have in other AGORA2 strains.

reaction | equation | compartment | EC | gene rule | PMID
2,3-Cyclic UMP 3-nucleotidohydrolase | 2,3-cyclic UMP(1-) + Water => 3-UMP(2-) + proton | cytoplasm | 3.1.4.16 | HMPREF5505_RS08905 | -
2,3-Cyclic CMP 3-nucleotidohydrolase | 2,3-Cyclic CMP + Water => 3-cmp + proton | cytoplasm | 3.1.4.16 | HMPREF5505_RS08905 | -
2,3-Cyclic AMP 3-nucleotidohydrolase | 2,3-Cyclic AMP + Water => 3-AMP(2-) + proton | cytoplasm | 3.1.4.16 | HMPREF5505_RS08905 | -
2,3-Cyclic GMP 3-nucleotidohydrolase | 2,3-Cyclic GMP + Water => 3-GMP + proton | cytoplasm | 3.1.4.16 | HMPREF5505_RS08905 | -
Adenylate Kinase | AMP + ATP <=> 2 ADP | cytoplasm | 2.7.4.3 | HMPREF5505_RS07055 | -
adenylate kinase (Inorganic triphosphate) | AMP + triphosphate(5-) <=> ADP + Diphosphate | cytoplasm | 2.7.4.3 | HMPREF5505_RS07055 | -
Adenylate Cyclase | ATP => 3,5-cyclic AMP(1-) + Diphosphate | cytoplasm | 4.6.1.1 | HMPREF5505_RS07810 | -
ADPribose Diphosphatase | ADPribose + Water => AMP + 2 proton + alpha-D-Ribose 5-phosphate | cytoplasm | 3.6.1.13 | HMPREF5505_RS02885 or HMPREF5505_RS08585 | -
3, 5-Bisphosphate Nucleotidase | Water + adenosine 3,5-bismonophosphate(4-) => AMP + hydrogenphosphate | cytoplasm | 3.1.3.7, 3.1.3.97 | - | -
CTP Synthase (NH3) | ATP + Ammonium + UTP => ADP + CTP + 2 proton + hydrogenphosphate | cytoplasm | 6.3.4.2 | HMPREF5505_RS06760 | -
ribonucleoside-triphosphate reductase (CTP) | CTP + Reduced thioredoxin => dCTP + Water + Oxidized thioredoxin | cytoplasm | 1.17.4.2 | HMPREF5505_RS06250 | -
Cytidine hydrolase | Cytidine + Water => cytosine + D-ribose | cytoplasm | 3.2.2.8 | HMPREF5505_RS07595 | -
ATPcytidine 5-Phosphotransferase | ATP + Cytidine => ADP + CMP + proton | cytoplasm | 2.7.1.213, 2.7.1.48 | HMPREF5505_RS07510 or HMPREF5505_RS07515 | -
cytidine kinase (GTP) | Cytidine + GTP => CMP + GDP + proton | cytoplasm | 2.7.1.213, 2.7.1.48 | HMPREF5505_RS07510 or HMPREF5505_RS07515 | -
ITPcytidine 5-phosphotransferase | Cytidine + ITP(3-) => CMP + proton + IDP(3-) | cytoplasm | 2.7.4.14 | HMPREF5505_RS07510 or HMPREF5505_RS07515 | -
UTPcytidine 5-phosphotransferase | Cytidine + UTP => CMP + proton + UDP | cytoplasm | 2.7.1.48 | HMPREF5505_RS07515 or HMPREF5505_RS07510 | -
Cytidylate Kinase (CMP) | ATP + CMP <=> ADP + CDP | cytoplasm | 2.7.4.14, 2.7.4.25 | HMPREF5505_RS09020 | -
Cytidylate Kinase (dCMP) | ATP + dCMP <=> ADP + dCDP | cytoplasm | 2.7.4.13, 2.7.4.14, 2.7.4.25 | HMPREF5505_RS09020 | -
Deoxyuridine Kinase (ATP:Deoxyuridine) | ATP + Deoxyuridine => ADP + dUMP + proton | cytoplasm | 2.7.1.145, 2.7.1.21 | HMPREF5505_RS08330 | -
Thymidylate Synthase | dUMP + 5,10-Methylenetetrahydrofolate => 7,8-Dihydrofolate + dTMP | cytoplasm | 2.1.1.45 | HMPREF5505_RS08765 | -
DTMP Kinase | ATP + dTMP => ADP + dTDP | cytoplasm | 2.7.4.12, 2.7.4.13, 2.7.4.9 | HMPREF5505_RS02650 | -
Nucleoside-Diphosphate Kinase (ATP:dTDP) | ATP + dTDP <=> ADP + dTTP | cytoplasm | 2.7.4.6 | - | -
ATP:dUMP Phosphotransferase | ATP + dUMP <=> ADP + dUDP | cytoplasm | 3.2.1.18 | HMPREF5505_RS02650 | -
Inosine hydrolase | Water + Inosine => Hypoxanthine + D-ribose | cytoplasm | 3.2.2.8 | HMPREF5505_RS08875 or HMPREF5505_RS07595 | -
5-Nucleotidase (AMP) | AMP + Water => Adenosine + hydrogenphosphate | cytoplasm | 3.1.3.5 | HMPREF5505_RS01635 | -
nucleoside-triphosphatase (GTP) | GTP + Water => GDP + proton + hydrogenphosphate | cytoplasm | 3.6.1.15, 3.6.1.5, 3.6.5.1 | HMPREF5505_RS01740 | -
Nucleoside Triphosphate Pyrophosphorylase (dITP) | dITP(4-) + Water => 2-deoxyinosine 5-phosphate(2-) + proton + Diphosphate | cytoplasm | 3.6.1.-, 3.6.1.66 | HMPREF5505_RS02495 | -
Nucleoside Triphosphate Pyrophosphorylase (XTP) | Water + XTP => proton + Diphosphate + Xanthosine 5-phosphate | cytoplasm | 3.6.1.19 | HMPREF5505_RS02495 | -
GMP Synthase | ATP + L-glutamine + Water + Xanthosine 5-phosphate => AMP + L-glutamate + GMP + 2 proton + Diphosphate | cytoplasm | 6.3.5.2 | HMPREF5505_RS06505 or HMPREF5505_RS06505 | -
Guanylate Kinase (GMP:ATP) | ATP + GMP <=> ADP + GDP | cytoplasm | 2.7.4.8 | HMPREF5505_RS01775 or HMPREF5505_RS04410 | -
guanylate kinase (GMPdATP) | dATP + GMP <=> dADP + GDP | cytoplasm | 2.7.4.8 | HMPREF5505_RS01775 | -
ATP:AMP Phosphotransferase Ec:2.7.4.11 | ATP + dAMP(2-) <=> ADP + dADP | cytoplasm | 2.7.4.11 | HMPREF5505_RS07055 | -
GMP Reductase | GMP + 2 proton + Nicotinamide adenine dinucleotide phosphate - reduced => IMP + Nicotinamide adenine dinucleotide phosphate + Ammonium | cytoplasm | 1.7.1.7 | HMPREF5505_RS06475 | -
Adenylosuccinate Synthase | L-aspartate + GTP + IMP => N6-(1,2-Dicarboxyethyl)-AMP + GDP + 2 proton + hydrogenphosphate | cytoplasm | 6.3.4.4 | HMPREF5505_RS06470 | -
IMP Dehydrogenase | Water + IMP + Nicotinamide adenine dinucleotide => proton + Nicotinamide adenine dinucleotide - reduced + Xanthosine 5-phosphate | cytoplasm | 1.1.1.205 | HMPREF5505_RS06500 | -
5-Nucleotidase (XMP) | Water + Xanthosine 5-phosphate => hydrogenphosphate + xanthosine | cytoplasm | 3.1.3.5 | HMPREF5505_RS01635 or HMPREF5505_RS07545 | -
Xanthosine hydrolase | Water + xanthosine => D-ribose + Xanthine | cytoplasm | 3.2.2.8 | HMPREF5505_RS08875 or HMPREF5505_RS07595 | -
5-Nucleotidase (GMP) | GMP + Water => Guanosine + hydrogenphosphate | cytoplasm | 3.1.3.5 | HMPREF5505_RS01635 or HMPREF5505_RS07545 | -
Guanosine ribohydrolase | Guanosine + Water => Guanine + D-ribose | cytoplasm | 3.2.2.1 | HMPREF5505_RS08875 or HMPREF5505_RS07595 | -
Nucleoside Triphosphate Pyrophosphorylase (ITP) | Water + ITP(3-) => proton + IMP + Diphosphate | cytoplasm | 3.6.1.-, 3.6.1.8, 3.6.1.9 | HMPREF5505_RS02495 | -
guanosine-3,5-bis(diphosphate) 3-diphosphatase | Water + Guanosine 3,5-bis(diphosphate) => GDP + Diphosphate | cytoplasm | 3.1.7.2 | HMPREF5505_RS09205 | -
Ribonucleoside-Diphosphate Reductase (GDP) | GDP + Reduced thioredoxin => dGDP + Water + Oxidized thioredoxin | cytoplasm | 1.17.4.1 | HMPREF5505_RS02505 | -
Deoxyguanylate Kinase (dGMP:ATP) | ATP + dGMP <=> ADP + dGDP | cytoplasm | 2.7.4.12, 2.7.4.13, 2.7.4.8 | HMPREF5505_RS01775 | -
ribonucleoside-triphosphate reductase (ATP) | ATP + Reduced thioredoxin => dATP + Water + Oxidized thioredoxin | cytoplasm | 1.17.4.2 | HMPREF5505_RS06250 | -
ribonucleoside-triphosphate reductase (GTP) | GTP + Reduced thioredoxin => dGTP + Water + Oxidized thioredoxin | cytoplasm | 1.17.4.2 | HMPREF5505_RS06250 | -
ribonucleoside-triphosphate reductase (UTP) | Reduced thioredoxin + UTP => dUTP + Water + Oxidized thioredoxin | cytoplasm | 1.17.4.2 | HMPREF5505_RS06250 | -
Thymidine Kinase (ATP:Thymidine) | ATP + Thymidine => ADP + dTMP + proton | cytoplasm | 2.7.1.145, 2.7.1.21 | HMPREF5505_RS08330 | -
UMP Kinase | ATP + UMP <=> ADP + UDP | cytoplasm | 2.7.4.14, 2.7.4.22, 2.7.4.4 | HMPREF5505_RS01530 | -
Uridine hydrolase | Water + Uridine => D-ribose + uracil | cytoplasm | 3.2.2.3 | HMPREF5505_RS07595 | -
Deoxyadenosine Deaminase | 2-deoxyadenosine + Water + proton => Deoxyinosine + Ammonium | cytoplasm | 3.5.4.4 | HMPREF5505_RS02000 | -
Deoxyadenosine Kinase | ATP + 2-deoxyadenosine => ADP + dAMP(2-) + proton | cytoplasm | 2.7.1.145, 2.7.1.74, 2.7.1.76 | (HMPREF5505_RS05455 or HMPREF5505_RS05460) and (HMPREF5505_RS05455 or HMPREF5505_RS05460) | -
5-Nucleotidase (dAMP) | dAMP(2-) + Water => 2-deoxyadenosine + hydrogenphosphate | cytoplasm | 3.1.3.5, 3.1.3.89 | HMPREF5505_RS01635 or HMPREF5505_RS07545 | -
5-Nucleotidase (dGMP) | dGMP + Water => Deoxyguanosine + hydrogenphosphate | cytoplasm | 3.1.3.5, 3.1.3.89 | HMPREF5505_RS01635 or HMPREF5505_RS07545 | -
ATP:Deoxyguanosine 5-Phosphotransferase | ATP + Deoxyguanosine => ADP + dGMP + proton | cytoplasm | 2.7.1.113 | (HMPREF5505_RS05460 or HMPREF5505_RS05455) and (HMPREF5505_RS05455 or HMPREF5505_RS05460) | -

Genes: HMPREF5505_RS08905, HMPREF5505_RS07055, HMPREF5505_RS07810, HMPREF5505_RS02885, HMPREF5505_RS08585, HMPREF5505_RS06470, HMPREF5505_RS06760, HMPREF5505_RS07595, HMPREF5505_RS07510, HMPREF5505_RS07515, HMPREF5505_RS09020, HMPREF5505_RS02000, HMPREF5505_RS05455, HMPREF5505_RS05460, HMPREF5505_RS01775, HMPREF5505_RS02650, HMPREF5505_RS08330, HMPREF5505_RS04410, HMPREF5505_RS06475, HMPREF5505_RS06505, HMPREF5505_RS08875, HMPREF5505_RS06500, HMPREF5505_RS01635, HMPREF5505_RS07545, HMPREF5505_RS01740, HMPREF5505_RS02495, HMPREF5505_RS09205, HMPREF5505_RS02505, HMPREF5505_RS06250, HMPREF5505_RS08765, HMPREF5505_RS01530

Subsystem: Nucleotide interconversion